Organism: Ipomoea triloba

Inferred computationally, by protein orthology, from the curated rice pathway; names of forms and residue numbers follow that pathway's proteins.

Steps (the source gives no order; links and order are inferred where one step's product is used by another):

Step 1: HOX12/OsGT1 transcription in seedling
Outputs: HOX12/ OsGT1 (LOC115999966)
Takes place in: nucleoplasm
Leads to: step 2

Step 2: Expression of EUI1
Outputs: CYP714D1/EUI1 (LOC115998525)
Takes place in: endoplasmic reticulum membrane
Activators (+): HOX12/ OsGT1 (LOC115999966) [nucleoplasm]
Leads to: step 3

Step 3: deactivation (epoxydation) of GA4 by EUI1
Inputs: GA4 [cytosol]
Outputs: 16alpha,17-epoxy GA4
Catalysed by: CYP714D1/EUI1 (LOC115998525) [endoplasmic reticulum membrane], monooxygenase activity
Where:
  GA4 = gibberellin A4

Step 4: Transcription of DWARF 14 (D14)
Outputs: LOC116027663
Takes place in: nucleoplasm

Step 5: Expression of DWARF3
Outputs: LOC116011280
Takes place in: nucleoplasm
Leads on, in another pathway, to: DWARF3 (D3) [nucleoplasm]->D53/D3 complex [nucleoplasm]

Step 6: Positive regulation of ABA biosynthesis enzyme NCED1
Outputs: NCED1 (LOC116027424)
Takes place in: plastid

Participating genes (5): LOC115998525, LOC115999966, LOC116011280, LOC116027424, LOC116027663

These steps make up the pathway: Strigolactone-mediated axillary bud dormancy and suppression of tillering
Plant Reactome R-ITR-9924511; GO: gravitropism (GO:0009630)

Parent pathway: Shoot gravitropism: development, growth, and architecture of shoot in response to gravity